Virion - Lassa virus and SFTS virus - Helobdella robusta
KEGG pathway hro03273
Organism: Helobdella robusta (Eukaryotes > Animals > other Protostomes > Annelids)
Projected from a reference pathway through KEGG orthologs, so not all of it need apply to this organism.
Class: Genetic Information Processing > Information processing in viruses

[Genes]
* HELRODRAFT_161224: hypothetical protein [K06528]
* HELRODRAFT_188507: hypothetical protein [K06265]
* HELRODRAFT_131165: hypothetical protein [K16498]
* HELRODRAFT_159227: hypothetical protein [K16498]
* HELRODRAFT_159291: hypothetical protein [K16498]
* HELRODRAFT_178411: hypothetical protein [K16498]
* HELRODRAFT_187800: hypothetical protein [K16498]
* HELRODRAFT_188599: hypothetical protein [K16498]
* HELRODRAFT_65492: hypothetical protein [K16498]
* HELRODRAFT_69804: hypothetical protein [K16498]
* HELRODRAFT_77422: hypothetical protein [K16498]
* HELRODRAFT_78584: hypothetical protein [K16498]
* HELRODRAFT_82104: hypothetical protein [K16498]
* HELRODRAFT_88858: hypothetical protein [K16498]
* HELRODRAFT_94350: hypothetical protein [K16498]
